CTP biosynthesis via salvage pathway in Paenibacillus terrae

Class: Pyrimidine metabolism. Proteins placed by automatic annotation (unreviewed entries).

Sub-pathway: CTP from cytidine
Step 1 of 3: uridine/cytidine kinase (EC 2.7.1.48). Genes: udk (QD47_04460, A0A0D7X6X3)
  uridine + ATP = UMP + ADP + H(+) [RHEA:16825]
  cytidine + ATP = CMP + ADP + H(+) [RHEA:24674]
